Purine and Pyrimidine Biosynthesis in Paenibacillus wynnii DSM 18334
Subsystem of EMBL GEMs Paenibacillus wynnii DSM 18334, a genome-scale metabolic model of Paenibacillus wynnii DSM 18334. It holds 21 reactions and 21 genes.
The model file names no subsystems; reactions are grouped by the subsystem or pathway that their identifiers have in BiGG, VMH, KEGG or MetaCyc, so a group may be only a fragment of its pathway.

reaction | equation | compartment | EC | gene rule | PMID
ADSS: Adenylosuccinate synthase | L-Aspartate + GTP + IMP -> N6-(1,2-Dicarboxyethyl)-AMP + GDP + 2 H+ + Phosphate | cytosol | 6.3.4.4 | WP_036651790.1 | -
ADSL1r: Adenylsuccinate lyase | N6-(1,2-Dicarboxyethyl)-AMP <-> AMP + Fumarate | cytosol | 4.3.2.2 | WP_036650387.1 | -
ADSL2r: Adenylosuccinate lyase | (S)-2-[5-Amino-1-(5-phospho-D-ribosyl)imidazole-4-carboxamido]succinate <-> 5-Amino-1-(5-Phospho-D-ribosyl)imidazole-4-carboxamide + Fumarate | cytosol | 4.3.2.2 | WP_036650387.1 | -
AICART: Phosphoribosylaminoimidazolecarboxamide formyltransferase | 10-Formyltetrahydrofolate + 5-Amino-1-(5-Phospho-D-ribosyl)imidazole-4-carboxamide <-> 5-Formamido-1-(5-phospho-D-ribosyl)imidazole-4-carboxamide + 5,6,7,8-Tetrahydrofolate | cytosol | 2.1.2.3 | WP_036650371.1 | -
GARFT: Phosphoribosylglycinamide formyltransferase | 10-Formyltetrahydrofolate + N1-(5-Phospho-D-ribosyl)glycinamide <-> N2-Formyl-N1-(5-phospho-D-ribosyl)glycinamide + H+ + 5,6,7,8-Tetrahydrofolate | cytosol | 2.1.2.2 | WP_036650372.1 | -
ASPCT: Aspartate carbamoyltransferase | L-Aspartate + Carbamoyl phosphate -> N-Carbamoyl-L-aspartate + H+ + Phosphate | cytosol | 2.1.3.2 | WP_036657819.1 | -
DHORTS: Dihydroorotase | (S)-Dihydroorotate + H2O <-> N-Carbamoyl-L-aspartate + H+ | cytosol | 3.5.2.3 | WP_052088412.1 | -
CTPS2: CTP synthase (glutamine) | ATP + L-Glutamine + H2O + UTP -> ADP + CTP + L-Glutamate + 2 H+ + Phosphate | cytosol | 6.3.4.2 | WP_036651422.1 or WP_036656780.1 | -
DHORD2: Dihydoorotic acid dehydrogenase (quinone8) | (S)-Dihydroorotate + Ubiquinone-8 -> Orotate + Ubiquinol-8 | cytosol | - | WP_036654399.1 | -
ORPT: Orotate phosphoribosyltransferase | Orotidine 5'-phosphate + Diphosphate <-> Orotate + 5-Phospho-alpha-D-ribose 1-diphosphate | cytosol | 2.4.2.10 | WP_036657803.1 | -
GLUPRT: Glutamine phosphoribosyldiphosphate amidotransferase | L-Glutamine + H2O + 5-Phospho-alpha-D-ribose 1-diphosphate -> L-Glutamate + Diphosphate + 5-Phospho-beta-D-ribosylamine | cytosol | 2.4.2.14 | WP_036650376.1 | -
PRAGSr: Phosphoribosylglycinamide synthase | ATP + Glycine + 5-Phospho-beta-D-ribosylamine <-> ADP + N1-(5-Phospho-D-ribosyl)glycinamide + H+ + Phosphate | cytosol | 6.3.4.13 | WP_036650369.1 | -
GART: GAR transformylase-T | ATP + Formate + N1-(5-Phospho-D-ribosyl)glycinamide -> ADP + N2-Formyl-N1-(5-phospho-D-ribosyl)glycinamide + H+ + Phosphate | cytosol | 2.1.2.- | WP_036657024.1 | -
DHORD5: Dihydroorotic acid (menaquinone-8) | (S)-Dihydroorotate + Menaquinone 8 -> Menaquinol 8 + Orotate | cytosol | - | WP_036654399.1 or (WP_036655879.1 and WP_036655881.1) | -
DHORDi: Dihydoorotic acid dehydrogenase  irreversible | (S)-Dihydroorotate + O2 -> Hydrogen peroxide + Orotate | cytosol | 1.3.99.11 | WP_036654399.1 | -
IMPD: IMP dehydrogenase | H2O + IMP + NAD+ -> H+ + NADH + Xanthosine 5'-phosphate | cytosol | 1.1.1.205 | WP_036651507.1 | -
GMPS2: GMP synthase | ATP + L-Glutamine + H2O + Xanthosine 5'-phosphate -> AMP + L-Glutamate + GMP + 2 H+ + Diphosphate | cytosol | 6.3.5.2 | WP_036650411.1 | -
GK2: Guanylate kinase  GMPdATP | DATP + GMP <-> DADP + GDP | cytosol | 2.7.4.8 | WP_036654864.1 | -
OMPDC: Orotidine-5'-phosphate decarboxylase | H+ + Orotidine 5'-phosphate -> CO2 + UMP | cytosol | 4.1.1.23 | WP_036657806.1 | -
PRAIS: Phosphoribosylaminoimidazole synthase | ATP + 2-(Formamido)-N1-(5-phospho-D-ribosyl)acetamidine -> ADP + 5-amino-1-(5-phospho-D-ribosyl)imidazole + 2 H+ + Phosphate | cytosol | 6.3.3.1 | WP_036650374.1 | -
PRASCSi: Phosphoribosylaminoimidazolesuccinocarboxamide synthase | 5-amino-1-(5-phospho-D-ribosyl)imidazole-4-carboxylate + L-Aspartate + ATP -> (S)-2-[5-Amino-1-(5-phospho-D-ribosyl)imidazole-4-carboxamido]succinate + ADP + H+ + Phosphate | cytosol | 6.3.2.6 | WP_036650385.1 | -